Organism: Zostera marina
Source: MapMan bin assignment (PLAZA 5.0)

Component (1):
Zosma04g14530

Component (1):
Zosma06g14190

MapMan bin: DNA damage response > mismatch repair (MMR) > MLH1-PMS1 heterodimer
Identifier: 14.7.2
Parent bin: DNA damage response > mismatch repair (MMR)
Child terms with annotated genes: DNA damage response > mismatch repair (MMR) > MLH1-PMS1 heterodimer > component MLH1 (1); DNA damage response > mismatch repair (MMR) > MLH1-PMS1 heterodimer > component PMS1 (1)
